One subsystem of EMBL GEMs Lacimicrobium alkaliphilum YelD216, a genome-scale metabolic model of Lacimicrobium alkaliphilum YelD216: 9 reactions and 12 genes.
The model file names no subsystems; reactions are grouped by the subsystem or pathway that their identifiers have in BiGG, VMH, KEGG or MetaCyc, so a group may be only a fragment of its pathway.

- NADP+ + D-Serine <=> 2-Aminomalonate semialdehyde + H+ + NADPH in the cytosol. D-serine dehydrogenase, encoded by WP_062481118.1.
- NADP+ + L-Serine <=> 2-Aminomalonate semialdehyde + H+ + NADPH in the cytosol. L-serine dehydrogenase (EC 1.1.1.276), encoded by WP_062475621.1 or WP_062481118.1.
- 3-Phospho-D-glycerate + NAD+ => 3-Phosphohydroxypyruvate + H+ + NADH in the cytosol. Phosphoglycerate dehydrogenase (EC 1.1.1.95), encoded by WP_062481963.1.
- 3-Phosphohydroxypyruvate + L-Glutamate => 2-Oxoglutarate + O-Phospho-L-serine in the cytosol. Phosphoserine transaminase (EC 2.6.1.52), encoded by WP_062479868.1.
- H2O + O-Phospho-L-serine => Phosphate + L-Serine in the cytosol. Phosphoserine phosphatase (L-serine) (EC 3.1.3.3), encoded by WP_062475741.1 or WP_062477312.1 or WP_062483458.1.
- L-Serine + 5,6,7,8-Tetrahydrofolate <=> Glycine + H2O + 5,10-Methylenetetrahydrofolate in the cytosol. Glycine hydroxymethyltransferase, reversible (EC 2.1.2.1), encoded by WP_062481240.1.
- Acetyl-CoA + Glycine <=> L-2-Amino-3-oxobutanoate + CoA in the cytosol. Glycine C-acetyltransferase (EC 2.3.1.37), encoded by WP_062484410.1.
- L-Serine => Ammonium + Pyruvate in the cytosol. L-serine deaminase (EC 4.3.1.19), encoded by WP_062480358.1 or WP_062483737.1.
- NAD+ + L-Threonine => L-2-Amino-3-oxobutanoate + H+ + NADH in the cytosol. L-threonine dehydrogenase (EC 1.1.1.103), encoded by WP_062483525.1.

Genes: WP_062481118.1, WP_062481240.1, WP_062484410.1, WP_062475621.1, WP_062481963.1, WP_062479868.1, WP_062475741.1, WP_062477312.1, WP_062483458.1, WP_062480358.1, WP_062483737.1, WP_062483525.1

Subsystem: Glycine and Serine Metabolism